A KEGG organism pathway
Organism: Helicobacter pylori 26695 (Prokaryotes > Bacteria > Campylobacterota > Helicobacter)
The steps and any description are KEGG's general ones. This genome's genes are matched to them by orthology.

Reactions:
L-Aspartate => 4-Phospho-L-aspartate. ATP + L-Aspartate <=> ADP + 4-Phospho-L-aspartate (R00480, EC 2.7.2.4). Catalysed by aspartate kinase: C694_06345.
Pyruvate + L-Aspartate 4-semialdehyde => (2S,4S)-4-Hydroxy-2,3,4,5-tetrahydrodipicolinate. L-Aspartate 4-semialdehyde + Pyruvate <=> (2S,4S)-4-Hydroxy-2,3,4,5-tetrahydrodipicolinate + H2O (R10147, EC 4.3.3.7). Catalysed by 4-hydroxy-tetrahydrodipicolinate synthase: C694_05245.
(2S,4S)-4-Hydroxy-2,3,4,5-tetrahydrodipicolinate => 2,3,4,5-Tetrahydrodipicolinate. 2,3,4,5-Tetrahydrodipicolinate + NAD+ + H2O <=> (2S,4S)-4-Hydroxy-2,3,4,5-tetrahydrodipicolinate + NADH + H+ (R04198, EC 1.17.1.8). Catalysed by 4-hydroxy-tetrahydrodipicolinate reductase: C694_02620.
(2S,4S)-4-Hydroxy-2,3,4,5-tetrahydrodipicolinate => 2,3,4,5-Tetrahydrodipicolinate. 2,3,4,5-Tetrahydrodipicolinate + NADP+ + H2O <=> (2S,4S)-4-Hydroxy-2,3,4,5-tetrahydrodipicolinate + NADPH + H+ (R04199, EC 1.17.1.8). Catalysed by 4-hydroxy-tetrahydrodipicolinate reductase: C694_02620.

Other genes on the map:
C694_06155: aspartate-semialdehyde dehydrogenase [K00133; EC 1.2.1.11]

Compounds on the reference map, across all species:
S-Adenosyl-L-methionine; Pyruvate; L-Aspartate; Sulfate; L-Arginine; L-Serine; L-Tyrosine; L-Threonine; Adenylyl sulfate; L-Aspartate 4-semialdehyde; Isonocardicin A; 3-(4-Hydroxyphenyl)pyruvate; Nocardicin E; Nocardicin A; 4-Phospho-L-aspartate; (S)-4-Hydroxymandelate; 4-Hydroxyphenylglyoxylate; 2,3,4,5-Tetrahydrodipicolinate; N-Acetyl-L-2-amino-6-oxopimelate; L-4-Hydroxyphenylglycine; SQ 26180; Nocardicin C; Isonocardicin C; Nocardicin G; (2S,4S)-4-Hydroxy-2,3,4,5-tetrahydrodipicolinate; C20911; C20912; C20913; C20914; C20915; C20916; Tabtoxin; Tabtoxinine-beta-lactam; Isotabtoxin; Tabtoxinine-delta-lactam; N1-Acetyl-tabtoxinine-beta-lactam; Sulfazecin; MM 42842; 3alpha-Hydroxy-3-aminoacylmonobactamic acid

This pathway is Monobactam biosynthesis - Helicobacter pylori 26695.
KEGG pathway heo00261
Class: Metabolism > Biosynthesis of other secondary metabolites

Monobactams are beta-lactam antibiotics containing a monocyclic beta-lactam nucleus, which is structurally different from penicillin and cephalosporin core structures with another fused ring. This diagram shows biosynthesis of nocardicin A, a naturally occurring monobactam, via the pentapeptide formed by condensation of L-4-hydroxyphenylglycine (L-pHPG), L-arginine and L-serine. Other naturally occurring monobactams are also shown but the biosynthetic pathway is not yet fully characterized. Sulfazecin and other 3-aminomonobactamic acid derivatives are derived from serine or threonine, and tabtoxinine-beta-lactam is a phytotoxin. Aztreonam, a synthetic monobactam originally isolated as SQ 26,180 from Chromobacterium violaceum, is the first clinically used monobactam.

Related pathways:
Alanine, aspartate and glutamate metabolism; Glycine, serine and threonine metabolism; Lysine biosynthesis; Phenylalanine, tyrosine and tryptophan biosynthesis
